7,8-dihydroneopterin triphosphate biosynthesis in Thermohalobacter berrensis

Class: Cofactor biosynthesis. Proteins placed by automatic annotation (unreviewed entries).

Sub-pathway: 7,8-dihydroneopterin triphosphate from GTP
Step 1 of 1: GTP cyclohydrolase I (EC 3.5.4.16). Genes: folE (BET03_10155, A0A419T6C6)
  GTP + H2O = 7,8-dihydroneopterin 3'-triphosphate + formate + H(+) [RHEA:17473]
